Pathway: Fatty acid biosynthesis - Metallosphaera cuprina
KEGG pathway mcn00061
Organism: Metallosphaera cuprina (Prokaryotes > Archaea > Thermoproteota > Metallosphaera)
Derived from the reference map by orthology, which does not show that the pathway is active here.
Class: Metabolism > Lipid metabolism

Reactions:
Acetoacetyl-[acp] <=> (3R)-3-Hydroxybutanoyl-[acyl-carrier protein]. (3R)-3-Hydroxybutanoyl-[acyl-carrier protein] + NADP+ <=> Acetoacetyl-[acp] + NADPH + H+ (R04533, EC 1.1.1.100). Catalysed by 3-oxoacyl-[acyl-carrier protein] reductase: Mcup_0467, Mcup_0217, Mcup_1181, Mcup_1263.
3-Oxohexanoyl-[acp] <=> (3R)-3-Hydroxyhexanoyl-[acyl-carrier protein]. (3R)-3-Hydroxyhexanoyl-[acyl-carrier protein] + NADP+ <=> 3-Oxohexanoyl-[acp] + NADPH + H+ (R04953, EC 1.1.1.100). Catalysed by 3-oxoacyl-[acyl-carrier protein] reductase: Mcup_0467, Mcup_0217, Mcup_1181, Mcup_1263.
3-Oxooctanoyl-[acp] <=> (3R)-3-Hydroxyoctanoyl-[acyl-carrier protein]. (3R)-3-Hydroxyoctanoyl-[acyl-carrier protein] + NADP+ <=> 3-Oxooctanoyl-[acp] + NADPH + H+ (R04536, EC 1.1.1.100). Catalysed by 3-oxoacyl-[acyl-carrier protein] reductase: Mcup_0467, Mcup_0217, Mcup_1181, Mcup_1263.
3-Oxodecanoyl-[acp] <=> (3R)-3-Hydroxydecanoyl-[acyl-carrier protein]. (3R)-3-Hydroxydecanoyl-[acyl-carrier protein] + NADP+ <=> 3-Oxodecanoyl-[acp] + NADPH (R04534, EC 1.1.1.100). Catalysed by 3-oxoacyl-[acyl-carrier protein] reductase: Mcup_0467, Mcup_0217, Mcup_1181, Mcup_1263.
3-Oxododecanoyl-[acp] <=> (3R)-3-Hydroxydodecanoyl-[acyl-carrier protein]. (3R)-3-Hydroxydodecanoyl-[acyl-carrier protein] + NADP+ <=> 3-Oxododecanoyl-[acp] + NADPH + H+ (R04964, EC 1.1.1.100). Catalysed by 3-oxoacyl-[acyl-carrier protein] reductase: Mcup_0467, Mcup_0217, Mcup_1181, Mcup_1263.
3-Oxotetradecanoyl-[acp] <=> (3R)-3-Hydroxytetradecanoyl-[acyl-carrier protein]. (3R)-3-Hydroxytetradecanoyl-[acyl-carrier protein] + NADP+ <=> 3-Oxotetradecanoyl-[acp] + NADPH + H+ (R04566, EC 1.1.1.100). Catalysed by 3-oxoacyl-[acyl-carrier protein] reductase: Mcup_0467, Mcup_0217, Mcup_1181, Mcup_1263.
3-Oxohexadecanoyl-[acp] <=> (3R)-3-Hydroxypalmitoyl-[acyl-carrier protein]. (3R)-3-Hydroxypalmitoyl-[acyl-carrier protein] + NADP+ <=> 3-Oxohexadecanoyl-[acp] + NADPH + H+ (R04543, EC 1.1.1.100). Catalysed by 3-oxoacyl-[acyl-carrier protein] reductase: Mcup_0467, Mcup_0217, Mcup_1181, Mcup_1263.
Hexadecanoic acid => Palmitoyl-CoA. ATP + Hexadecanoic acid + CoA <=> AMP + Palmitoyl-CoA + Diphosphate (R01280, EC 6.2.1.3). Catalysed by long-chain-fatty-acid---CoA ligase: Mcup_0614, Mcup_1165.
3-Oxoacyl-[acyl-carrier protein] <=> (3R)-3-Hydroxyacyl-[acyl-carrier protein]. (3R)-3-Hydroxyacyl-[acyl-carrier protein] + NADP+ <=> 3-Oxoacyl-[acyl-carrier protein] + NADPH + H+ (R02767, EC 1.1.1.100). Catalysed by 3-oxoacyl-[acyl-carrier protein] reductase: Mcup_0467, Mcup_0217, Mcup_1181, Mcup_1263.
3-Oxostearoyl-[acp] <=> (3R)-3-Hydroxyoctadecanoyl-[acyl-carrier protein]. 3-Oxostearoyl-[acp] + NADPH + H+ <=> (3R)-3-Hydroxyoctadecanoyl-[acyl-carrier protein] + NADP+ (R07763, EC 1.1.1.100). Catalysed by 3-oxoacyl-[acyl-carrier protein] reductase: Mcup_0467, Mcup_0217, Mcup_1181, Mcup_1263.
Long-chain fatty acid => Long-chain acyl-CoA. ATP + Long-chain fatty acid + CoA <=> AMP + Diphosphate + Long-chain acyl-CoA (R00390, EC 6.2.1.3). Catalysed by long-chain-fatty-acid---CoA ligase: Mcup_0614, Mcup_1165.

Modules complete in this genome:
beta-Oxidation, acyl-CoA synthesis (M00086)
